Pathway: Pentose and glucuronate interconversions - Thauera aminoaromatica
KEGG pathway tmz00040
Organism: Thauera aminoaromatica (Prokaryotes > Bacteria > Betaproteobacteria > Thauera)
Derived from the reference map by orthology, which does not show that the pathway is active here.
Class: Metabolism > Carbohydrate metabolism

Reactions
- UDP-glucose <=> UDP-glucuronate. UDP-glucose + H2O + 2 NAD+ <=> UDP-glucuronate + 2 NADH + 2 H+ (R00286, EC 1.1.1.22). Catalysed by UDPglucose 6-dehydrogenase: Tmz1t_1121, Tmz1t_1858.
- D-Glucose 1-phosphate => UDP-glucose. UTP + D-Glucose 1-phosphate <=> Diphosphate + UDP-glucose (R00289, EC 2.7.7.9). Catalysed by UTP--glucose-1-phosphate uridylyltransferase: Tmz1t_2189.
- D-Ribulose 5-phosphate <=> D-Xylulose 5-phosphate (R01529, EC 5.1.3.1). Catalysed by ribulose-phosphate 3-epimerase: Tmz1t_0924.
- D-Ribulose 1-phosphate <=> Glycerone phosphate + Glycolaldehyde (R12696, EC 4.1.2.17). Catalysed by L-fuculose-phosphate aldolase: Tmz1t_3293.
